Alanine, aspartate and glutamate metabolism - Singulisphaera photorubra
KEGG pathway sing00250
Organism: Singulisphaera photorubra (Prokaryotes > Bacteria > Planctomycetota > Singulisphaera)
The steps and any description are KEGG's general ones. This genome's genes are matched to them by orthology.
Only part of this genome's gene assignments is listed here.
Class: Metabolism > Amino acid metabolism

Reactions:
  Succinate semialdehyde => Succinate. Succinate semialdehyde + NAD+ + H2O <=> Succinate + NADH + H+ (R00713, EC 1.2.1.16). Catalysed by succinate-semialdehyde dehydrogenase / glutarate-semialdehyde dehydrogenase: V5E97_35920.
  Succinate semialdehyde => Succinate. Succinate semialdehyde + NADP+ + H2O <=> Succinate + NADPH + H+ (R00714, EC 1.2.1.16, 1.2.1.79). Catalysed by succinate-semialdehyde dehydrogenase / glutarate-semialdehyde dehydrogenase: V5E97_35920.
  L-Glutamate <=> Ammonia + 2-Oxoglutarate. L-Glutamate + NADP+ + H2O <=> 2-Oxoglutarate + Ammonia + NADPH + H+ (R00248, EC 1.4.1.4). Catalysed by glutamate dehydrogenase (NADP+): gdhA (V5E97_21835).
  L-Glutamine => Ammonia + L-Glutamate. L-Glutamine + H2O <=> L-Glutamate + Ammonia (R00256, EC 3.5.1.2, 6.3.5.5). Catalysed by carbamoyl-phosphate synthase large subunit: carB (V5E97_04705); carbamoyl-phosphate synthase small subunit: carA (V5E97_21675); phosphoribosylformylglycinamidine synthase subunit PurQ / glutaminase: purQ (V5E97_15065).
  L-Glutamine => Carbamoyl phosphate. 2 ATP + L-Glutamine + HCO3- + H2O <=> 2 ADP + Orthophosphate + L-Glutamate + Carbamoyl phosphate (R00575, EC 6.3.5.5). Catalysed by carbamoyl-phosphate synthase large subunit: carB; carbamoyl-phosphate synthase small subunit: carA.
  L-Glutamine => D-Glucosamine 6-phosphate. L-Glutamine + D-Fructose 6-phosphate <=> L-Glutamate + D-Glucosamine 6-phosphate (R00768, EC 2.6.1.16). Catalysed by glutamine---fructose-6-phosphate transaminase (isomerizing): glmS (V5E97_19650).
  L-Aspartate <=> L-Asparagine. ATP + L-Aspartate + L-Glutamine + H2O <=> AMP + Diphosphate + L-Asparagine + L-Glutamate (R00578, EC 6.3.5.4). Catalysed by asparagine synthase (glutamine-hydrolysing): asnB (V5E97_04220), asnB (V5E97_08990), asnB (V5E97_13695), asnB (V5E97_15240), asnB (V5E97_32495), asnB (V5E97_33395).
  N6-(1,2-Dicarboxyethyl)-AMP => Fumarate. N6-(1,2-Dicarboxyethyl)-AMP <=> Fumarate + AMP (R01083, EC 4.3.2.2). Catalysed by adenylosuccinate lyase: purB (V5E97_14095).
  N-(L-Arginino)succinate => Fumarate. N-(L-Arginino)succinate <=> Fumarate + L-Arginine (R01086, EC 4.3.2.1). Catalysed by argininosuccinate lyase: argH (V5E97_04905).
